Tryptophan Metabolism (PW684939)

Organism: Sutterella parvirubra YIT 11816
Category: Metabolic
Propagated by homology from PW000815

Description:
The biosynthesis of L-tryptophan begins with L-glutamine interacting with a chorismate through a anthranilate synthase which results in a L-glutamic acid, a pyruvic acid, a hydrogen ion and a 2-aminobenzoic acid. The aminobenzoic acid interacts with a phosphoribosyl pyrophosphate through an anthranilate synthase component II resulting in a pyrophosphate and a N-(5-phosphoribosyl)-anthranilate. The latter compound is then metabolized by an indole-3-glycerol phosphate synthase / phosphoribosylanthranilate isomerase resulting in a 1-(o-carboxyphenylamino)-1-deoxyribulose 5'-phosphate. This compound then interacts with a hydrogen ion through a indole-3-glycerol phosphate synthase / phosphoribosylanthranilate isomerase resulting in the release of carbon dioxide, a water molecule and a (1S,2R)-1-C-(indol-3-yl)glycerol 3-phosphate. The latter compound then interacts with a D-glyceraldehyde 3-phosphate and an Indole. The indole interacts with an L-serine through a tryptophan synthase, β subunit dimer resulting in a water molecule and an L-tryptophan. The metabolism of L-tryptophan starts with L-tryptophan being dehydrogenated by a tryptophanase / L-cysteine desulfhydrase resulting in the release of a hydrogen ion, an Indole and a 2-aminoacrylic acid. The latter compound is isomerized into a 2-iminopropanoate. This compound then interacts with a water molecule and a hydrogen ion spontaneously resulting in the release of an Ammonium and a pyruvic acid. The pyruvic acid then interacts with a coenzyme A through a NAD driven pyruvate dehydrogenase complex resulting in the release of a NADH, a carbon dioxide and an Acetyl-CoA

Reactions among these elements:
1. 2-Aminoacrylic acid => 2-iminopropanoate
2. 2-iminopropanoate + Water + Hydrogen Ion => Ammonium + Pyruvic acid
3. NAD + Coenzyme A + Pyruvic acid => Acetyl-CoA + Carbon dioxide + NADH
4. L-Serine + Indole => Water + L-Tryptophan; catalysed by Tryptophan synthase

Proteins:
Tryptophan synthase; Threonine synthase; 5'-nucleotidase

Genes in the diagram:
HMPREF9440_00775, HMPREF9440_00733, HMPREF9440_00884

Compounds and other labels in the diagram:
(1S,2R)-1-C-(indol-3-yl)glycerol 3-phosphate; 1-(o-carboxyphenylamino)-1'-deoxyribulose 5'-phosphate; 2-Aminoacrylic acid; 2-Aminobenzoic acid; 2-iminopropanoate; Acetyl-CoA; Ammonium; Carbon dioxide; Chorismate; Coenzyme A; D-Glutamine; D-Glyceraldehyde 3-phosphate; Hydrogen Ion; Indole; L-Glutamic acid; L-Glutamine; L-Serine; L-Tryptophan;  N-(5-phosphoribosyl)-anthranilate; NAD; NADH; Phosphoribosyl pyrophosphate; Protein; Pyrophosphate; Pyruvic acid; Water